RNA biosynthesis > RNA polymerase III-dependent transcription > TFIIIc transcription factor complex > component TFC7/Tau55
Pisum sativum, MapMan bin assignment (PLAZA 5.0)

Identifier: 15.4.4.5
Parent bin: RNA biosynthesis > RNA polymerase III-dependent transcription > TFIIIc transcription factor complex

Genes assigned to this bin (1):
- Psat5g245080
